Cellular respiration > oxidative phosphorylation > alternative NAD(P)H dehydrogenase activities > type-II NAD(P)H dehydrogenase activities > NAD(P)H dehydrogenase (NDB)
Quercus lobata, MapMan bin assignment (PLAZA 5.0)

Identifier: 2.4.2.1.2
Parent bin: Cellular respiration > oxidative phosphorylation > alternative NAD(P)H dehydrogenase activities > type-II NAD(P)H dehydrogenase activities

Genes assigned to this bin (4):
LOC115955899 LOC115986754 QL07p038733 QL07p038984
